L-isoleucine biosynthesis in Polynucleobacter cosmopolitanus

Class: Amino-acid biosynthesis. Proteins placed by automatic annotation (unreviewed entries).

Sub-pathway: 2-oxobutanoate from L-threonine
Step 1 of 1: threonine ammonia-lyase (EC 4.3.1.19). Genes: ilvA (AOC33_01260, A0A229FVZ9)
  L-threonine = 2-oxobutanoate + NH4(+) [RHEA:22108]

Sub-pathway: L-isoleucine from 2-oxobutanoate
Step 1 of 4: acetolactate synthase (EC 2.2.1.6). Genes: ilvB (AOC33_07525, A0A229FTD7), AOC33_07520 (A0A229FTG0)
  2 pyruvate + H(+) = (2S)-2-acetolactate + CO2 [RHEA:25249]
Step 2 of 4: ketol-acid reductoisomerase (NADP(+)) (EC 1.1.1.86); ketol-acid reductoisomerase [NAD(P)(+)] (EC 1.1.1.383). Genes: ilvC (AOC33_07515, A0A229FT10)
  (2R)-2,3-dihydroxy-3-methylbutanoate + NADP(+) = (2S)-2-acetolactate + NADPH + H(+) [RHEA:22068]
  (2R,3R)-2,3-dihydroxy-3-methylpentanoate + NADP(+) = (S)-2-ethyl-2-hydroxy-3-oxobutanoate + NADPH + H(+) [RHEA:13493]
Step 3 of 4: dihydroxy-acid dehydratase (EC 4.2.1.9). Genes: ilvD (AOC33_04715, A0A229FX72)
  (2R,3R)-2,3-dihydroxy-3-methylpentanoate = (S)-3-methyl-2-oxopentanoate + H2O [RHEA:27694]
  (2R)-2,3-dihydroxy-3-methylbutanoate = 3-methyl-2-oxobutanoate + H2O [RHEA:24809]
Step 4 of 4: branched-chain-amino-acid transaminase (EC 2.6.1.42). Genes: ilvE (AOC33_00915, A0A229FXE7)
  L-leucine + 2-oxoglutarate = 4-methyl-2-oxopentanoate + L-glutamate [RHEA:18321]
  L-valine + 2-oxoglutarate = 3-methyl-2-oxobutanoate + L-glutamate [RHEA:24813]
  L-isoleucine + 2-oxoglutarate = (S)-3-methyl-2-oxopentanoate + L-glutamate [RHEA:24801]
